Organism: Spirochaeta lutea. Proteins placed by automatic annotation (unreviewed entries).

Member: glucuronate isomerase (EC 5.3.1.12). Genes: uxaC (DC28_05920, A0A098QYN7)
  D-glucuronate = D-fructuronate [RHEA:13049]
  aldehydo-D-galacturonate = keto-D-tagaturonate [RHEA:27702]

Pathway: pentose and glucuronate interconversion (carbohydrate metabolism) in Spirochaeta lutea.
